Pentose phosphate pathway in Helicobacter winghamensis ATCC BAA 430
Subsystem of AGORA2 Helicobacter winghamensis ATCC BAA 430, a genome-scale metabolic model of Helicobacter winghamensis ATCC BAA 430, version 2.01. It holds 6 reactions and 5 genes.
Reactions are grouped by the subsystem they have in other AGORA2 strains.

reaction | equation | compartment | EC | gene rule | PMID
Sedoheptulose 1,7-bisphosphate D-glyceraldehyde-3-phosphate-lyase | Sedoheptulose 1,7-bisphosphate <=> Dihydroxyacetone phosphate + D-Erythrose 4-phosphate | cytoplasm | 4.1.2.13 | 556267.4.peg.1577 | -
Transaldolase | Glyceraldehyde 3-phosphate + Sedoheptulose 7-phosphate <=> D-Erythrose 4-phosphate + D-Fructose 6-phosphate | cytoplasm | 2.2.1.2 | 556267.4.1140_41.peg | -
Transketolase | D-Erythrose 4-phosphate + D-xylulose 5-phosphate(2-) <=> D-Fructose 6-phosphate + Glyceraldehyde 3-phosphate | cytoplasm | 2.2.1.1 | 556267.4.755_42.peg | -
Transketolase | alpha-D-Ribose 5-phosphate + D-xylulose 5-phosphate(2-) <=> Glyceraldehyde 3-phosphate + Sedoheptulose 7-phosphate | cytoplasm | 2.2.1.1 | 556267.4.755_42.peg | -
Phosphoribosylpyrophosphate Synthetase | ATP + alpha-D-Ribose 5-phosphate <=> AMP + H+ + 5-Phospho-alpha-D-ribose 1-diphosphate | cytoplasm | 2.7.6.1 | 556267.4.peg.1230 | -
Ribulose 5-Phosphate 3-Epimerase | D-ribulose 5-phosphate(2-) <=> D-xylulose 5-phosphate(2-) | cytoplasm | 5.1.3.1 | 556267.4.peg.827 | -